EMBL GEMs Spirosoma endophyticum DSM 26130: Alternate Carbon Metabolism
Organism: Spirosoma endophyticum DSM 26130
110 reactions and 100 genes.
The model file names no subsystems; reactions are grouped by the subsystem or pathway that their identifiers have in BiGG, VMH, KEGG or MetaCyc, so a group may be only a fragment of its pathway.

1. 2-dehydro-D-gluconate reductase (NADH)
   H+ + Nicotinamide adenine dinucleotide - reduced + 2-Dehydro-D-gluconate → D-Gluconate + Nicotinamide adenine dinucleotide  (cytosol)

2. 5-dehydro-D-gluconate reductase, EC 1.1.1.69
   5-Dehydro-D-gluconate + H+ + Nicotinamide adenine dinucleotide phosphate - reduced ⇌ D-Gluconate + Nicotinamide adenine dinucleotide phosphate  (cytosol)
   Genes: WP_093822695.1

3. Gluconokinase, EC 2.7.1.12
   ATP + D-Gluconate → 6-Phospho-D-gluconate + ADP + H+  (cytosol)
   Genes: WP_093827155.1

4. 2hh24dd hydratase
   H2O + 2-Hydroxyhepta-2-4-dienedioate → 2,4-Dihydroxyhept-2-enedioate  (cytosol)

5. 2,4-dihydroxyhept-2-ene-1,7-dioic acid aldolase, EC 4.1.2.52
   2,4-Dihydroxyhept-2-enedioate → Pyruvate + Succinic semialdehyde  (cytosol)
   Genes: WP_093829682.1

6. 2-dehydro-3-deoxy-6-phosphogalactonate aldolase, EC 4.1.2.55
   2-Dehydro-3-deoxy-D-galactonate 6-phosphate ⇌ Glyceraldehyde 3-phosphate + Pyruvate  (cytosol)

7. Tagatose-bisphosphate aldolase, EC 4.1.2.40
   D-Tagatose 1,6-biphosphate ⇌ Dihydroxyacetone phosphate + Glyceraldehyde 3-phosphate  (cytosol)

8. Alkaline phosphatase, EC 3.1.3.2
   Dihydroxyacetone phosphate + H2O → Dihydroxyacetone + Phosphate  (cytosol)
   Genes: WP_093829159.1

9. Glycerol-3-phosphate dehydrogenase (NADP), EC 1.1.1.94
   Glycerol 3-phosphate + Nicotinamide adenine dinucleotide phosphate ⇌ Dihydroxyacetone phosphate + H+ + Nicotinamide adenine dinucleotide phosphate - reduced  (cytosol)
   Genes: WP_093831429.1

10. Rhamnulose-1-phosphate aldolase, EC 4.1.2.19
   L-Rhamnulose 1-phosphate ⇌ Dihydroxyacetone phosphate + L-Lactaldehyde  (cytosol)

11. Lactaldehyde dehydrogenase, EC 1.2.1.22
   H2O + L-Lactaldehyde + Nicotinamide adenine dinucleotide → 2 H+ + L-Lactate + Nicotinamide adenine dinucleotide - reduced  (cytosol)
   Genes: WP_093822744.1 or WP_093822945.1

12. Lacaldehyde reductase (S-propane-1,2-diol forming), EC 1.1.1.77
   H+ + L-Lactaldehyde + Nicotinamide adenine dinucleotide - reduced ⇌ (S)-Propane-1,2-diol + Nicotinamide adenine dinucleotide  (cytosol)
   Genes: WP_093822744.1 or WP_093826491.1

13. Arabinose-5-phosphate isomerase, EC 5.3.1.13
   D-Ribulose 5-phosphate ⇌ D-Arabinose 5-phosphate  (cytosol)
   Genes: WP_093826050.1

14. N-acetylmuramate 6-phosphate hydrolase, EC 4.2.1.126
   N-acetylmuramate 6-phosphate + H2O → N-Acetyl-D-glucosamine 6-phosphate + D-Lactate  (cytosol)
   Genes: WP_093828809.1

15. N-acetylglucosamine-6-phosphate deacetylase, EC 3.5.1.25
   N-Acetyl-D-glucosamine 6-phosphate + H2O → Acetate + D-Glucosamine 6-phosphate  (cytosol)
   Genes: WP_093828249.1

16. Glucosamine-6-phosphate deaminase, EC 3.5.99.6
   D-Glucosamine 6-phosphate + H2O → D-Fructose 6-phosphate + Ammonium  (cytosol)
   Genes: WP_093825364.1

17. Mannose-6-phosphate isomerase, EC 5.3.1.8
   D-Mannose 6-phosphate ⇌ D-Fructose 6-phosphate  (cytosol)
   Genes: WP_093826815.1

18. N-acetylmannosamine 6-phosphate epimerase, EC 5.1.3.9
   N-Acetyl-D-mannosamine 6-phosphate ⇌ N-Acetyl-D-glucosamine 6-phosphate  (cytosol)

19. N-Acetylneuraminate lyase, EC 4.1.3.3
   N-Acetylneuraminate → N-Acetyl-D-mannosamine + Pyruvate  (cytosol)
   Genes: WP_093826489.1

20. N-acetyl-D-mannosamine kinase, EC 2.7.1.60
   N-Acetyl-D-mannosamine + ATP → N-Acetyl-D-mannosamine 6-phosphate + ADP + H+  (cytosol)

21. Alcohol dehydrogenase (methanol), EC 1.1.1.244
   Methanol + Nicotinamide adenine dinucleotide ⇌ Formaldehyde + H+ + Nicotinamide adenine dinucleotide - reduced  (cytosol)
   Genes: WP_093826491.1

22. Alcohol dehydrogenase (glycerol), EC 1.1.1.72
   D-Glyceraldehyde + H+ + Nicotinamide adenine dinucleotide - reduced ⇌ Glycerol + Nicotinamide adenine dinucleotide  (cytosol)
   Genes: WP_093826491.1

23. Glycerol kinase, EC 2.7.1.30
   ATP + Glycerol → ADP + Glycerol 3-phosphate + H+  (cytosol)
   Genes: WP_093826392.1 or WP_093828849.1

24. Alcohol dehydrogenase (butanol), EC 1.1.1, 1.1.1.-
   Nicotinamide adenine dinucleotide + Butanol ⇌ Butanal + H+ + Nicotinamide adenine dinucleotide - reduced  (cytosol)
   Genes: WP_093826491.1

25. Aldehyde dehydrogenase (butanal, NAD)
   Butanal + H2O + Nicotinamide adenine dinucleotide → Butyrate (n-C4:0) + 2 H+ + Nicotinamide adenine dinucleotide - reduced  (cytosol)
   Genes: WP_093822744.1

26. Aldehyde dehydrogenase (propanal, NADP)
   H2O + Nicotinamide adenine dinucleotide phosphate + Propanal → 2 H+ + Nicotinamide adenine dinucleotide phosphate - reduced + Propionate (n-C3:0)  (cytosol)
   Genes: WP_093822945.1

27. Acetate-CoA ligase (ADP-forming), EC 6.2.1.13
   ATP + Coenzyme A + Propionate (n-C3:0) → ADP + Phosphate + Propanoyl-CoA  (cytosol)
   Genes: WP_093824731.1

28. Pyruvate synthase
   2-Oxobutanoate + Coenzyme A + Ferredoxin (oxidized form 4:2) ⇌ CO2 + H+ + Propanoyl-CoA + Ferredoxin (reduced form 4:2)  (cytosol)

29. 3-methyl-2-oxopentanoate dehydrogenase (ferredoxin)
   (S)-3-Methyl-2-oxopentanoate + Coenzyme A + Ferredoxin (oxidized form 4:2) ⇌ CO2 + H+ + 2-Methylbutanoyl-CoA + Ferredoxin (reduced form 4:2)  (cytosol)

30. Phosphate acetyltransferase, EC 2.3.1.8
   Phosphate + Propanoyl-CoA → Coenzyme A + Propanoyl phosphate  (cytosol)
   Genes: WP_093823278.1

31. Propionate kinase, EC 2.7.2.15
   ADP + Propanoyl phosphate ⇌ ATP + Propionate (n-C3:0)  (cytosol)
   Genes: WP_093823279.1

32. Allantoate amidohydrolase, EC 3.5.3.9
   Allantoate + 2 H+ + 2 H2O → CO2 + 2 Ammonium + (-)-Ureidoglycolate  (cytosol)
   Genes: WP_093822531.1

33. Altronate hydrolase, EC 4.2.1.7
   D-Altronate → 2-Dehydro-3-deoxy-D-gluconate + H2O  (cytosol)
   Genes: WP_093822603.1 or WP_093827145.1

34. 2-dehydro-3-deoxygluconokinase, EC 2.7.1.45
   2-Dehydro-3-deoxy-D-gluconate + ATP → 2-Dehydro-3-deoxy-D-gluconate 6-phosphate + ADP + H+  (cytosol)
   Genes: WP_093829657.1

35. L-fucose isomerase, EC 5.3.1.3
   D Arabinose ⇌ D-Ribulose  (cytosol)
   Genes: WP_093829512.1

36. L-arabinose isomerase, EC 5.3.1.4
   L-Arabinose ⇌ L-Ribulose  (cytosol)
   Genes: WP_093824690.1

37. L-ribulokinase (L-ribulose), EC 2.7.1.16
   ATP + L-Ribulose → ADP + H+ + L-Ribulose 5-phosphate  (cytosol)
   Genes: WP_093824692.1

38. L-ribulose-phosphate 4-epimerase, EC 5.1.3.4
   L-Ribulose 5-phosphate ⇌ D-Xylulose 5-phosphate  (cytosol)
   Genes: WP_093824687.1

39. Arginine deiminase, EC 3.5.3.6
   L-Arginine + H2O → L-Citrulline + Ammonium  (cytosol)
   Genes: WP_093830939.1

40. 6-phospho-beta-glucosidase
   H2O + 6pgg c → D-Glucose 6-phosphate + D-Glucose  (cytosol)
   Genes: WP_093830791.1

41. Phosphoglucomutase, EC 5.4.2.5
   D-Glucose 1-phosphate ⇌ D-Glucose 6-phosphate  (cytosol)
   Genes: WP_093825600.1 or WP_093826911.1 or WP_093829560.1

42. Xylose isomerase, EC 5.3.1.5
   D-Glucose ⇌ D-Fructose  (cytosol)
   Genes: WP_093823975.1

43. Hexokinase (D-fructose:ATP), EC 2.7.1.4
   ATP + D-Fructose → ADP + D-Fructose 6-phosphate + H+  (cytosol)
   Genes: WP_093825011.1 or WP_093828329.1 or WP_093829776.1

44. 3,5-cyclic-nucleotide phosphodiesterase
   H2O + Cyclic diguanosine monophosphate → H+ + 5-Phosphoguanylyl(3->5)guanosine  (cytosol)
   Genes: WP_093823348.1 or WP_093828597.1 or WP_093829302.1 or WP_093832141.1 or WP_093832898.1

45. Cytidine hydrolase, EC 3.2.2.8
   Cytidine + H2O → Cytosine + D-Ribose  (cytosol)
   Genes: WP_093822510.1 or WP_093830257.1

46. Ribokinase, EC 2.7.1.15
   ATP + D-Ribose → ADP + H+ + Alpha-D-Ribose 5-phosphate  (cytosol)
   Genes: WP_093823072.1 or WP_093830409.1

47. Deoxyribokinase, EC 2.7.1.15
   ATP + Deoxyribose → 2-Deoxy-D-ribose 5-phosphate + ADP + H+  (cytosol)
   Genes: WP_093823072.1

48. Deoxyribose-phosphate aldolase, EC 4.1.2.4
   2-Deoxy-D-ribose 5-phosphate → Acetaldehyde + Glyceraldehyde 3-phosphate  (cytosol)
   Genes: WP_093833589.1

49. Aldehyde dehydrogenase (acetaldehyde, NAD), EC 1.2.1.5
   Acetaldehyde + H2O + Nicotinamide adenine dinucleotide → Acetate + 2 H+ + Nicotinamide adenine dinucleotide - reduced  (cytosol)
   Genes: WP_093822744.1 or WP_093822945.1 or WP_093823787.1 or WP_093825993.1 or WP_093829768.1

50. Aldehyde dehydrogenase (acetaldehyde, NADP), EC 1.2.1.5
   Acetaldehyde + H2O + Nicotinamide adenine dinucleotide phosphate → Acetate + 2 H+ + Nicotinamide adenine dinucleotide phosphate - reduced  (cytosol)
   Genes: WP_093822945.1

51. Beta-fructofuranosidase, EC 3.2.1.26
   H2O + Sucrose 6-phosphate → D-Fructose + D-Glucose 6-phosphate  (cytosol)
   Genes: WP_093826323.1

52. Galactarate dehydratase, EC 4.2.1.42
   D-Galactarate → 5-Dehydro-4-deoxy-D-glucarate + H2O  (cytosol)
   Genes: WP_093822603.1

53. 5-dehydro-4-deoxyglucarate aldolase, EC 4.1.2.20
   5-Dehydro-4-deoxy-D-glucarate → 2-Hydroxy-3-oxopropanoate + Pyruvate  (cytosol)
   Genes: WP_093824456.1

54. Hydroxypyruvate isomerase, EC 5.3.1.22
   Hydroxypyruvate ⇌ 2-Hydroxy-3-oxopropanoate  (cytosol)
   Genes: WP_093827698.1

55. Tartronate semialdehyde reductase, EC 1.1.1.60
   2-Hydroxy-3-oxopropanoate + H+ + Nicotinamide adenine dinucleotide - reduced ⇌ (R)-Glycerate + Nicotinamide adenine dinucleotide  (cytosol)
   Genes: WP_093829678.1

56. L-galactonate oxidoreductase, EC 1.1.1.
   L-Galactonate + Nicotinamide adenine dinucleotide → H+ + Nicotinamide adenine dinucleotide - reduced + D-Tagaturonate  (cytosol)
   Genes: WP_093826453.1

57. Glucuronate isomerase (D-galacturonate), EC 5.3.1.12
   D-Galacturonate ⇌ D-Tagaturonate  (cytosol)
   Genes: WP_093822602.1

58. Tagaturonate reductase, EC 1.1.1.58
   D-Altronate + Nicotinamide adenine dinucleotide ⇌ H+ + Nicotinamide adenine dinucleotide - reduced + D-Tagaturonate  (cytosol)
   Genes: WP_093822604.1 or WP_093829655.1

59. Galactonate dehydratase, EC 4.2.1.6
   D-Galactonate → 2-Dehydro-3-deoxy-D-galactonate + H2O  (cytosol)
   Genes: WP_093822917.1

60. 2-dehydro-3-deoxygalactonokinase, EC 2.7.1.58
   2-Dehydro-3-deoxy-D-galactonate + ATP → 2-Dehydro-3-deoxy-D-galactonate 6-phosphate + ADP + H+  (cytosol)
   Genes: WP_093822922.1

61. A-galactosidase (melibiose), EC 3.2.1.22
   H2O + Melibiose → D-Galactose + D-Glucose  (cytosol)
   Genes: WP_093824888.1 or WP_093832791.1

62. Galactokinase, EC 2.7.1.6
   ATP + D-Galactose ⇌ ADP + Alpha-D-Galactose 1-phosphate + H+  (cytosol)
   Genes: WP_093823818.1 or WP_093826647.1

63. UDPglucose--hexose-1-phosphate uridylyltransferase, EC 2.7.7.12
   Alpha-D-Galactose 1-phosphate + UDPglucose ⇌ D-Glucose 1-phosphate + UDPgalactose  (cytosol)

64. UDPglucose 4-epimerase, EC 5.1.3.2
   UDPglucose ⇌ UDPgalactose  (cytosol)
   Genes: WP_093822717.1 or WP_093823623.1 or WP_093827651.1 or WP_093830036.1

65. Glucarate dehydratase, EC 4.2.1.40
   D-Glucarate → 5-Dehydro-4-deoxy-D-glucarate + H2O  (cytosol)
   Genes: WP_093824267.1 or WP_093829674.1

66. Galactitol-1-phosphate dehydrogenase, EC 1.1.1.251, 1.1.1.
   Galactitol 1-phosphate + Nicotinamide adenine dinucleotide ⇌ H+ + Nicotinamide adenine dinucleotide - reduced + D-Tagatose 6-phosphate  (cytosol)
   Genes: WP_093822718.1

67. Phosphofructokinase, EC 2.7.1.56
   ATP + D-Tagatose 6-phosphate → ADP + H+ + D-Tagatose 1,6-biphosphate  (cytosol)
   Genes: WP_093824214.1

68. Glycine transaminase, EC 2.6.1.44
   L-Glutamate + Glyoxylate → 2-Oxoglutarate + Glycine  (cytosol)
   Genes: WP_093829692.1

69. Glucuronate isomerase (D-glucuronate), EC 5.3.1.12
   D-Glucuronate ⇌ D-Fructuronate  (cytosol)
   Genes: WP_093822602.1

70. Mannonate oxidoreductase, EC 1.1.1.57
   D-Mannonate + Nicotinamide adenine dinucleotide ⇌ D-Fructuronate + H+ + Nicotinamide adenine dinucleotide - reduced  (cytosol)
   Genes: WP_093828323.1

71. Hexokinase (D-mannose:ATP), EC 2.7.1.7
   ATP + D-Mannose → ADP + H+ + D-Mannose 6-phosphate  (cytosol)
   Genes: WP_093825011.1

72. Phosphomannomutase, EC 5.4.2.8
   D-Mannose 1-phosphate ⇌ D-Mannose 6-phosphate  (cytosol)
   Genes: WP_093828288.1 or WP_093832596.1

73. Hydroxypyruvate reductase (NADH), EC 1.1.1.81
   H+ + Hydroxypyruvate + Nicotinamide adenine dinucleotide - reduced → (R)-Glycerate + Nicotinamide adenine dinucleotide  (cytosol)
   Genes: WP_093824312.1 or WP_093825756.1

74. Ketoinositol reductase
   Myo-Inositol + Nicotinamide adenine dinucleotide phosphate ⇌ H+ + Nicotinamide adenine dinucleotide phosphate - reduced + 2-Inosose  (cytosol)
   Genes: WP_093832192.1 or WP_093832924.1

75. B-galactosidase, EC 3.2.1.23
   H2O + Lactose → D-Galactose + D-Glucose  (cytosol)
   Genes: WP_093826438.1 or WP_093828087.1 or WP_093829108.1 or WP_093833549.1 or WP_093834545.1

76. Lyxose isomerase, EC 5.3.1.-
   L-Lyxose → L-Xylulose  (cytosol)

77. L-xylulokinase, EC 2.7.1.53
   ATP + L-Xylulose → ADP + H+ + L-Xylulose 5-phosphate  (cytosol)
   Genes: WP_093824692.1

78. L-xylulose 5-phosphate 3-epimerase, EC 5.1.3.22
   L-Xylulose 5-phosphate → L-Ribulose 5-phosphate  (cytosol)
   Genes: WP_093824687.1 or WP_093829762.1

79. Methylmalonyl-CoA mutase
   Succinyl-CoA → (S)-Methylmalonyl-CoA  (cytosol)
   Genes: WP_093830315.1

80. Methylmalonyl-CoA epimerase, EC 5.1.99.1
   (R)-Methylmalonyl-CoA ⇌ (S)-Methylmalonyl-CoA  (cytosol)
   Genes: WP_093827678.1

81. Methylmalonyl-CoA mutase, EC 5.4.99.2
   Succinyl-CoA → (R)-Methylmalonyl-CoA  (cytosol)
   Genes: WP_093830315.1

82. D-mannonate hydrolyase, EC 4.2.1.8
   D-Mannonate → 2-Dehydro-3-deoxy-D-gluconate + H2O  (cytosol)
   Genes: WP_093829661.1 or WP_093829676.1

83. Phosphoglycolate phosphatase, EC 3.1.3.18
   2-Phosphoglycolate + H2O → Glycolate + Phosphate  (cytosol)
   Genes: WP_093824443.1 or WP_093826911.1

84. L-rhamnose isomerase, EC 5.3.1.14
   L-Rhamnose ⇌ L-Rhamnulose  (cytosol)
   Genes: WP_093822751.1

85. Rhamnulokinase, EC 2.7.1.5
   ATP + L-Rhamnulose → ADP + H+ + L-Rhamnulose 1-phosphate  (cytosol)

86. Sucrose hydrolyzing enzyme, EC 3.2.1.48
   H2O + Sucrose → D-Fructose + D-Glucose  (cytosol)
   Genes: WP_093826323.1 or WP_093832448.1

87. Trehalose-6-phosphate hydrolase, EC 3.2.1.93
   H2O + Alpha,alpha'-Trehalose 6-phosphate → D-Glucose 6-phosphate + D-Glucose  (cytosol)
   Genes: WP_093834857.1

88. Alpha,alpha-trehalase (periplasm), EC 3.2.1.28
   H2O + Trehalose → 2 D-Glucose  (periplasm)
   Genes: WP_093826308.1

89. Uridine hydrolase, EC 3.2.2.3
   H2O + Uridine → D-Ribose + Uracil  (cytosol)
   Genes: WP_093822510.1 or WP_093830257.1

90. Xylose isomerase, EC 5.3.1.5
   D-Xylose ⇌ D-Xylulose  (cytosol)
   Genes: WP_093823975.1

91. Xylulokinase, EC 2.7.1.17
   ATP + D-Xylulose → ADP + H+ + D-Xylulose 5-phosphate  (cytosol)
   Genes: WP_093824692.1 or WP_093826720.1

92. Amylomaltase (maltotriose), EC 2.4.1.25
   Maltose + Maltotriose → D-Glucose + Maltotetraose  (cytosol)
   Genes: WP_093825447.1

93. Amylomaltase (maltotetraose), EC 2.4.1.25
   Maltose + Maltotetraose → D-Glucose + Maltopentaose  (cytosol)
   Genes: WP_093825447.1

94. Amylomaltase (maltopentaose), EC 2.4.1.25
   Maltose + Maltopentaose → D-Glucose + Maltohexaose  (cytosol)
   Genes: WP_093825447.1

95. Amylomaltase (maltohexaose), EC 2.4.1.25
   Maltose + Maltohexaose → D-Glucose + Maltoheptaose  (cytosol)
   Genes: WP_093825447.1

96. Maltodextrin glucosidase (maltoheptaose), EC 3.2.1.20
   H2O + Maltoheptaose → D-Glucose + Maltohexaose  (cytosol)
   Genes: WP_093824888.1 or WP_093832448.1

97. Maltodextrin glucosidase (maltohexaose), EC 3.2.1.20
   H2O + Maltohexaose → D-Glucose + Maltopentaose  (cytosol)
   Genes: WP_093824888.1 or WP_093832448.1

98. Maltodextrin glucosidase (maltopentaose), EC 3.2.1.74
   H2O + Maltopentaose → D-Glucose + Maltotetraose  (cytosol)
   Genes: WP_093824888.1 or WP_093832448.1

99. Maltodextrin glucosidase (maltotetraose)
   H2O + Maltotetraose → D-Glucose + Maltotriose  (cytosol)
   Genes: WP_093824888.1 or WP_093832448.1

100. Maltodextrin glucosidase (maltotriose), EC 3.2.1.20
   H2O + Maltotriose → D-Glucose + Maltose  (cytosol)
   Genes: WP_093824888.1 or WP_093832448.1

101. Maltose trehalose isomerase, EC 5.4.99.16
   Trehalose ⇌ Maltose  (cytosol)
   Genes: WP_093823282.1 or WP_093832456.1

102. Maltooligosyltrehalose synthase (maltotetraose)
   Maltotetraose → Maltosyltrehalose  (cytosol)
   Genes: WP_093829147.1

103. Maltooligosyltrehalose trehalohydrolase (maltosyltrehalose)
   H2O + Maltosyltrehalose → Maltose + Trehalose  (cytosol)
   Genes: WP_093829145.1

104. Alpha,alpha-trehalase, EC 3.2.1.28
   H2O + Trehalose → 2 D-Glucose  (cytosol)
   Genes: WP_093826308.1

105. Maltooligosyltrehalose synthase (maltopentaose)
   Maltopentaose → Maltotriosyltrehalose  (cytosol)
   Genes: WP_093829147.1

106. Maltooligosyltrehalose trehalohydrolase (maltotriosyltrehalose)
   H2O + Maltotriosyltrehalose → Maltotriose + Trehalose  (cytosol)
   Genes: WP_093829145.1

107. Maltooligosyltrehalose synthase (maltohexaose)
   Maltohexaose → Maltotetraosyltrehalose  (cytosol)
   Genes: WP_093829147.1

108. Maltooligosyltrehalose trehalohydrolase (maltotetraosyltrehalose)
   H2O + Maltotetraosyltrehalose → Maltotetraose + Trehalose  (cytosol)
   Genes: WP_093829145.1

109. Maltooligosyltrehalose synthase (maltoheptaose)
   Maltoheptaose → Maltopentaosyltrehalose  (cytosol)
   Genes: WP_093829147.1

110. Maltooligosyltrehalose trehalohydrolase (maltopentaosyltrehalose)
   H2O + Maltopentaosyltrehalose → Maltopentaose + Trehalose  (cytosol)
   Genes: WP_093829145.1

Genes: WP_093822695.1, WP_093826050.1, WP_093824731.1, WP_093828809.1, WP_093826489.1, WP_093828249.1, WP_093826491.1, WP_093822744.1, WP_093822945.1, WP_093823787.1, WP_093825993.1, WP_093829768.1, WP_093829159.1, WP_093822531.1, WP_093822603.1, WP_093827145.1, WP_093825447.1, WP_093829512.1, WP_093824690.1, WP_093830939.1, WP_093830791.1, WP_093823348.1, WP_093828597.1, WP_093829302.1, WP_093832141.1, WP_093832898.1, WP_093822510.1, WP_093830257.1, WP_093822922.1, WP_093829657.1, WP_093829682.1, WP_093823072.1, WP_093833589.1, WP_093826323.1, WP_093831429.1, WP_093825364.1, WP_093826453.1, WP_093822917.1, WP_093823818.1, WP_093826647.1, WP_093824888.1, WP_093832791.1, WP_093824456.1, WP_093824267.1, WP_093829674.1, WP_093822718.1, WP_093826392.1, WP_093828849.1, WP_093829692.1, WP_093827155.1, WP_093822602.1, WP_093825011.1, WP_093828329.1, WP_093829776.1, WP_093827698.1, WP_093824312.1, WP_093825756.1, WP_093832192.1, WP_093832924.1, WP_093826438.1, WP_093828087.1, WP_093829108.1, WP_093833549.1, WP_093834545.1, WP_093826815.1, WP_093828323.1, WP_093832448.1, WP_093827678.1, WP_093830315.1, WP_093829661.1, WP_093829676.1, WP_093829145.1, WP_093829147.1, WP_093823282.1, WP_093832456.1, WP_093824214.1, WP_093824443.1, WP_093826911.1, WP_093825600.1, WP_093829560.1, WP_093828288.1, WP_093832596.1, WP_093823279.1, WP_093823278.1, WP_093830409.1, WP_093824692.1, WP_093824687.1, WP_093822751.1, WP_093822604.1, WP_093829655.1, WP_093834857.1, WP_093826308.1, WP_093829678.1, WP_093822717.1, WP_093823623.1, WP_093827651.1, WP_093830036.1, WP_093829762.1, WP_093823975.1, WP_093826720.1